Peroxisome - Klebsiella grimontii
KEGG pathway kgr04146
Organism: Klebsiella grimontii (Prokaryotes > Bacteria > Enterobacteria > Klebsiella)
The steps and any description are KEGG's general ones. This genome's genes are matched to them by orthology.
Class: Cellular Processes > Transport and catabolism

Peroxisomes are essential organelles that play a key role in redox signalling and lipid homeostasis. They contribute to many crucial metabolic processes such as fatty acid oxidation, biosynthesis of ether lipids and free radical detoxification. The biogenesis of peroxisomes starts with the early peroxins PEX3, PEX16 and PEX19 and proceeds via several steps. The import of membrane proteins into peroxisomes needs PEX19 for recognition, targeting and insertion via docking at PEX3. Matrix proteins in the cytosol are recognized by peroxisomal targeting signals (PTS) and transported to the docking complex at the peroxisomal membrane. Peroxisomes' deficiencies lead to severe and often fatal inherited peroxisomal disorders (PD). PDs are usually classified in two groups. The first group is disorders of peroxisome biogenesis which include Zellweger syndrome, and the second group is single peroxisomal enzyme deficiencies.

Genes:
- fadD (JJJ10_11210): long-chain-fatty-acid--CoA ligase FadD [K01897; EC 6.2.1.3]
- nudC (JJJ10_26275): NAD(+) diphosphatase [K03426; EC 3.6.1.22]
- icd (JJJ10_16975): NADP-dependent isocitrate dehydrogenase [K00031; EC 1.1.1.42]
- JJJ10_08330: catalase [K03781; EC 1.11.1.6]
- katE (JJJ10_16300): catalase HPII [K03781; EC 1.11.1.6]
- sodC (JJJ10_12600): superoxide dismutase [Cu-Zn] SodC2 [K04565; EC 1.15.1.1]
- sodB (JJJ10_12555): superoxide dismutase [Fe] [K04564; EC 1.15.1.1]
- sodA (JJJ10_27110): superoxide dismutase [Mn] [K04564; EC 1.15.1.1]
